MapMan bin: RNA processing > RNA 3'-end processing > mRNA polyadenylation > Cleavage Factor I (CF-Im) complex > component CPFS5/CFIm25
Species: Aegilops tauschii
Database: MapMan bin assignment (PLAZA 5.0)
Identifier: 16.3.1.4.1
Parent bin: RNA processing > RNA 3'-end processing > mRNA polyadenylation > Cleavage Factor I (CF-Im) complex

Genes assigned to this bin (3):
- AET7Gv20817300
- AET1Gv20851600
- AET2Gv21257600
